A KEGG organism pathway
Organism: Acinetobacter yuyunsongii (Prokaryotes > Bacteria > other Gammaproteobacteria > Acinetobacter)
Projected from a reference pathway through KEGG orthologs, so not all of it need apply to this organism.
Only part of this genome's gene assignments is listed here.

Reactions:
  Propenoyl-CoA <=> 3-Hydroxypropionyl-CoA. 3-Hydroxypropionyl-CoA <=> Propenoyl-CoA + H2O (R03045, EC 4.2.1.17). Catalysed by 3-hydroxyacyl-CoA dehydrogenase / enoyl-CoA hydratase / 3-hydroxybutyryl-CoA epimerase / enoyl-CoA isomerase: fadB (ABLB98_01465).
  beta-Alanine => Pantothenate. ATP + (R)-Pantoate + beta-Alanine <=> AMP + Diphosphate + Pantothenate (R02473, EC 6.3.2.1). Catalysed by pantoate--beta-alanine ligase: panC (ABLB98_11580).
  L-Aspartate => beta-Alanine. L-Aspartate <=> beta-Alanine + CO2 (R00489, EC 4.1.1.11). Catalysed by aspartate 1-decarboxylase: panD (ABLB98_03410).

The pathway described above: beta-Alanine metabolism - Acinetobacter yuyunsongii
KEGG pathway ayu00410
Class: Metabolism > Metabolism of other amino acids
